Organism: Pseudomonas syringae pv. coryli. Proteins placed by automatic annotation (unreviewed entries).

Member: ethanolamine ammonia-lyase (EC 4.3.1.7). Genes: eutC (ALO75_02402, A0A0P9N3U3), eutB (ALO75_04787, A0A0P9NQV0)
  ethanolamine = acetaldehyde + NH4(+) [RHEA:15313]

Pathway: ethanolamine degradation (amine and polyamine degradation) in Pseudomonas syringae pv. coryli.
